Cell Envelope Biosynthesis in Mastigocoleus testarum BC008
Subsystem of EMBL GEMs Mastigocoleus testarum BC008, a genome-scale metabolic model of Mastigocoleus testarum BC008. It holds 97 reactions and 45 genes.
The model file names no subsystems; reactions are grouped by the subsystem or pathway that their identifiers have in BiGG, VMH, KEGG or MetaCyc, so a group may be only a fragment of its pathway.

1. 3-oxoacyl-[acyl-carrier-protein] reductase (n-C4:0) (3OAR40), EC 1.1.1.100
   Acetoacetyl-ACP + H+ + NADPH <-> (3R)-3-Hydroxyacyl-[acyl-carrier protein] + NADP+  (cytosol)
   Genes: WP_027842993.1 or WP_027843238.1 or WP_027843758.1 or WP_036265455.1 or WP_036267468.1

2. 3-hydroxyacyl-[acyl-carrier-protein] dehydratase (n-C4:0) (3HAD40), EC 4.2.1.58
   (3R)-3-Hydroxyacyl-[acyl-carrier protein] -> But-2-enoyl-[acyl-carrier protein] + H2O  (cytosol)
   Genes: WP_027846570.1

3. Enoyl-[acyl-carrier-protein] reductase (NADPH) (n-C4:0) (EAR40y), EC 2.3.1.86
   But-2-enoyl-[acyl-carrier protein] + H+ + NADPH -> Butyryl-ACP (n-C4:0ACP) + NADP+  (cytosol)
   Genes: WP_027845459.1

4. 3-oxoacyl-[acyl-carrier-protein] synthase (n-C6:0) (3OAS60), EC 2.3.1.86
   Butyryl-ACP (n-C4:0ACP) + H+ + Malonyl-[acyl-carrier protein] -> 3-Oxohexanoyl-[acyl-carrier protein] + Acyl carrier protein + CO2  (cytosol)
   Genes: WP_027844042.1 or WP_027846094.1

5. 3-oxoacyl-[acyl-carrier-protein] reductase (n-C6:0) (3OAR60), EC 2.3.1.86
   3-Oxohexanoyl-[acyl-carrier protein] + H+ + NADPH <-> (R)-3-Hydroxyhexanoyl-[acyl-carrier protein] + NADP+  (cytosol)
   Genes: WP_027842993.1 or WP_027843238.1 or WP_027843758.1 or WP_036265455.1 or WP_036267468.1

6. 3-hydroxyacyl-[acyl-carrier-protein] dehydratase (n-C6:0) (3HAD60), EC 4.2.1.59
   (R)-3-Hydroxyhexanoyl-[acyl-carrier protein] -> H2O + Trans-Hex-2-enoyl-[acyl-carrier protein]  (cytosol)
   Genes: WP_027846570.1

7. Enoyl-[acyl-carrier-protein] reductase (NADPH) (n-C6:0) (EAR60y), EC 2.3.1.86
   H+ + NADPH + Trans-Hex-2-enoyl-[acyl-carrier protein] -> Hexanoyl-ACP (n-C6:0ACP) + NADP+  (cytosol)
   Genes: WP_027845459.1

8. 3-oxoacyl-[acyl-carrier-protein] synthase (n-C8:0) (3OAS80), EC 2.3.1.86
   H+ + Hexanoyl-ACP (n-C6:0ACP) + Malonyl-[acyl-carrier protein] -> 3-Oxooctanoyl-[acyl-carrier protein] + Acyl carrier protein + CO2  (cytosol)
   Genes: WP_027844042.1 or WP_027846094.1

9. 3-oxoacyl-[acyl-carrier-protein] reductase (n-C8:0) (3OAR80), EC 2.3.1.86
   3-Oxooctanoyl-[acyl-carrier protein] + H+ + NADPH <-> (R)-3-Hydroxyoctanoyl-[acyl-carrier protein] + NADP+  (cytosol)
   Genes: WP_027842993.1 or WP_027843238.1 or WP_027843758.1 or WP_036265455.1 or WP_036267468.1

10. 3-hydroxyacyl-[acyl-carrier-protein] dehydratase (n-C8:0) (3HAD80), EC 4.2.1.59
   (R)-3-Hydroxyoctanoyl-[acyl-carrier protein] -> H2O + Trans-Oct-2-enoyl-[acyl-carrier protein]  (cytosol)
   Genes: WP_027846570.1

11. Enoyl-[acyl-carrier-protein] reductase (NADPH) (n-C8:0) (EAR80y), EC 2.3.1.86
   H+ + NADPH + Trans-Oct-2-enoyl-[acyl-carrier protein] -> NADP+ + Octanoyl-ACP (n-C8:0ACP)  (cytosol)
   Genes: WP_027845459.1

12. 3-oxoacyl-[acyl-carrier-protein] synthase (n-C10:0) (3OAS100), EC 2.3.1.86
   H+ + Malonyl-[acyl-carrier protein] + Octanoyl-ACP (n-C8:0ACP) -> 3-Oxodecanoyl-[acyl-carrier protein] + Acyl carrier protein + CO2  (cytosol)
   Genes: WP_027844042.1 or WP_027846094.1

13. 3-oxoacyl-[acyl-carrier-protein] reductase (n-C10:0) (3OAR100), EC 2.3.1.86
   3-Oxodecanoyl-[acyl-carrier protein] + H+ + NADPH <-> (R)-3-Hydroxydecanoyl-[acyl-carrier protein] + NADP+  (cytosol)
   Genes: WP_027842993.1 or WP_027843238.1 or WP_027843758.1 or WP_036265455.1 or WP_036267468.1

14. 3-hydroxyacyl-[acyl-carrier-protein] dehydratase (n-C10:0) (3HAD100), EC 4.2.1.59
   (R)-3-Hydroxydecanoyl-[acyl-carrier protein] -> H2O + Trans-Dec-2-enoyl-[acyl-carrier protein]  (cytosol)
   Genes: WP_027846570.1

15. Enoyl-[acyl-carrier-protein] reductase (NADPH) (n-C10:0) (EAR100y), EC 2.3.1.86
   H+ + NADPH + Trans-Dec-2-enoyl-[acyl-carrier protein] -> Decanoyl-ACP (n-C10:0ACP) + NADP+  (cytosol)
   Genes: WP_027845459.1

16. 3-oxoacyl-[acyl-carrier-protein] synthase (n-C12:0) (3OAS120), EC 2.3.1.86
   Decanoyl-ACP (n-C10:0ACP) + H+ + Malonyl-[acyl-carrier protein] -> 3-Oxododecanoyl-[acyl-carrier protein] + Acyl carrier protein + CO2  (cytosol)
   Genes: WP_027844042.1 or WP_027846094.1

17. 3-oxoacyl-[acyl-carrier-protein] reductase (n-C12:0) (3OAR120), EC 2.3.1.86
   3-Oxododecanoyl-[acyl-carrier protein] + H+ + NADPH <-> (R)-3-Hydroxydodecanoyl-[acyl-carrier protein] + NADP+  (cytosol)
   Genes: WP_027842993.1 or WP_027843238.1 or WP_027843758.1 or WP_036265455.1 or WP_036267468.1

18. 3-hydroxyacyl-[acyl-carrier-protein] dehydratase (n-C12:0) (3HAD120), EC 4.2.1.59
   (R)-3-Hydroxydodecanoyl-[acyl-carrier protein] -> H2O + Trans-Dodec-2-enoyl-[acyl-carrier protein]  (cytosol)
   Genes: WP_027846570.1

19. Enoyl-[acyl-carrier-protein] reductase (NADPH) (n-C12:0) (EAR120y), EC 2.3.1.86
   H+ + NADPH + Trans-Dodec-2-enoyl-[acyl-carrier protein] -> Dodecanoyl-ACP (n-C12:0ACP) + NADP+  (cytosol)
   Genes: WP_027845459.1

20. 3-oxoacyl-[acyl-carrier-protein] synthase (n-C14:0) (3OAS140), EC 2.3.1.86
   Dodecanoyl-ACP (n-C12:0ACP) + H+ + Malonyl-[acyl-carrier protein] -> 3-Oxotetradecanoyl-[acyl-carrier protein] + Acyl carrier protein + CO2  (cytosol)
   Genes: WP_027844042.1 or WP_027846094.1

21. 3-oxoacyl-[acyl-carrier-protein] reductase (n-C14:0) (3OAR140), EC 2.3.1.86
   3-Oxotetradecanoyl-[acyl-carrier protein] + H+ + NADPH <-> (R)-3-Hydroxytetradecanoyl-[acyl-carrier protein] + NADP+  (cytosol)
   Genes: WP_027842993.1 or WP_027843238.1 or WP_027843758.1 or WP_036265455.1 or WP_036267468.1

22. 3-hydroxyacyl-[acyl-carrier-protein] dehydratase (n-C14:0) (3HAD140), EC 4.2.1.59
   (R)-3-Hydroxytetradecanoyl-[acyl-carrier protein] -> H2O + Trans-Tetradec-2-enoyl-[acyl-carrier protein]  (cytosol)
   Genes: WP_027846570.1

23. Enoyl-[acyl-carrier-protein] reductase (NADPH) (n-C14:0) (EAR140y), EC 2.3.1.86
   H+ + NADPH + Trans-Tetradec-2-enoyl-[acyl-carrier protein] -> Myristoyl-ACP (n-C14:0ACP) + NADP+  (cytosol)
   Genes: WP_027845459.1

24. 3-oxoacyl-[acyl-carrier-protein] synthase (n-C16:0) (3OAS160), EC 2.3.1.86
   H+ + Malonyl-[acyl-carrier protein] + Myristoyl-ACP (n-C14:0ACP) -> 3-Oxohexadecanoyl-[acyl-carrier protein] + Acyl carrier protein + CO2  (cytosol)
   Genes: WP_027844042.1 or WP_027846094.1

25. 3-oxoacyl-[acyl-carrier-protein] reductase (n-C16:0) (3OAR160), EC 2.3.1.86
   3-Oxohexadecanoyl-[acyl-carrier protein] + H+ + NADPH <-> R-3-hydroxypalmitoyl-[acyl-carrier protein] + NADP+  (cytosol)
   Genes: WP_027842993.1 or WP_027843238.1 or WP_027843758.1 or WP_036265455.1 or WP_036267468.1

26. 3-hydroxyacyl-[acyl-carrier-protein] dehydratase (n-C16:0) (3HAD160), EC 4.2.1.59
   R-3-hydroxypalmitoyl-[acyl-carrier protein] -> H2O + Trans-Hexadec-2-enoyl-[acyl-carrier protein]  (cytosol)
   Genes: WP_027846570.1

27. Enoyl-[acyl-carrier-protein] reductase (NADPH) (n-C16:0) (EAR160y), EC 1.3.1.10
   H+ + NADPH + Trans-Hexadec-2-enoyl-[acyl-carrier protein] -> NADP+ + Palmitoyl-ACP (n-C16:0ACP)  (cytosol)
   Genes: WP_027845459.1

28. 3-oxoacyl-[acyl-carrier-protein] synthase (n-C18:0) (3OAS180), EC 2.3.1.41
   H+ + Malonyl-[acyl-carrier protein] + Palmitoyl-ACP (n-C16:0ACP) -> 3-Oxooctadecanoyl-[acyl-carrier protein] + Acyl carrier protein + CO2  (cytosol)
   Genes: WP_027844042.1 or WP_027846094.1

29. 3-oxoacyl-[acyl-carrier-protein] reductase (n-C18:0) (3OAR180), EC 1.1.1.100
   3-Oxooctadecanoyl-[acyl-carrier protein] + H+ + NADPH <-> (R)-3-Hydroxyoctadecanoyl-[acyl-carrier protein] + NADP+  (cytosol)
   Genes: WP_027842993.1 or WP_027843238.1 or WP_027843758.1 or WP_036265455.1 or WP_036267468.1

30. 3-hydroxyacyl-[acyl-carrier-protein] dehydratase (n-C18:0) (3HAD180), EC 4.2.1.61
   (R)-3-Hydroxyoctadecanoyl-[acyl-carrier protein] -> H2O + Trans-octadec-2-enoyl-[acyl-carrier protein]  (cytosol)
   Genes: WP_027846570.1

31. Enoyl-[acyl-carrier-protein] reductase (NADPH) (n-C18:0) (EAR180y), EC 1.3.1.10
   H+ + NADPH + Trans-octadec-2-enoyl-[acyl-carrier protein] -> NADP+ + Octadecanoyl-ACP (n-C18:0ACP)  (cytosol)
   Genes: WP_027845459.1

32. Acyl-[acyl-carrier-protein] synthetase (n-C14:0) (AACPS1), EC 6.2.1.20
   Acyl carrier protein + ATP + Tetradecanoate (n-C14:0) -> AMP + Myristoyl-ACP (n-C14:0ACP) + Diphosphate  (cytosol)
   Genes: WP_027846293.1 or WP_082650595.1

33. Acyl-[acyl-carrier-protein] synthetase  (n-C14:1) (AACPS2), EC 6.2.1.20
   Acyl carrier protein + ATP + Tetradecenoate (n-C14:1) -> AMP + Diphosphate + Cis-tetradec-7-enoyl-[acyl-carrier protein] (n-C14:1)  (cytosol)
   Genes: WP_027846293.1 or WP_082650595.1

34. 3-oxoacyl-[acyl-carrier-protein] synthase (n-C16:1) (3OAS161), EC 2.3.1.41
   H+ + Malonyl-[acyl-carrier protein] + Cis-tetradec-7-enoyl-[acyl-carrier protein] (n-C14:1) -> 3-oxo-cis-palm-9-eoyl-[acyl-carrier protein] + Acyl carrier protein + CO2  (cytosol)
   Genes: WP_027844042.1 or WP_027846094.1

35. 3-oxoacyl-[acyl-carrier-protein] reductase (n-C16:1) (3OAR161), EC 1.1.1.100
   3-oxo-cis-palm-9-eoyl-[acyl-carrier protein] + H+ + NADPH -> (R)-3-hydroxy-cis-palm-9-eoyl-[acyl-carrier protein] + NADP+  (cytosol)
   Genes: WP_027842993.1 or WP_027843238.1 or WP_027843758.1 or WP_036265455.1 or WP_036267468.1

36. 3-hydroxyacyl-[acyl-carrier-protein] dehydratase (n-C16:1) (3HAD161), EC 4.2.1.61
   (R)-3-hydroxy-cis-palm-9-eoyl-[acyl-carrier protein] -> H2O + Trans-3-cis-9-palmitoleoyl-[acyl-carrier protein]  (cytosol)
   Genes: WP_027846570.1

37. Enoyl-[acyl-carrier-protein] reductase (NADPH) (n-C16:1) (EAR161y), EC 1.3.1.10
   H+ + NADPH + Trans-3-cis-9-palmitoleoyl-[acyl-carrier protein] -> Cis-hexadec-9-enoyl-[acyl-carrier protein] (n-C16:1) + NADP+  (cytosol)
   Genes: WP_027845459.1

38. 3-oxoacyl-[acyl-carrier-protein] synthase (n-C18:1) (3OAS181), EC 2.3.1.179
   H+ + Cis-hexadec-9-enoyl-[acyl-carrier protein] (n-C16:1) + Malonyl-[acyl-carrier protein] -> 3-oxo-cis-vacc-11-enoyl-[acyl-carrier protein] + Acyl carrier protein + CO2  (cytosol)
   Genes: WP_027844042.1 or WP_027846094.1

39. 3-oxoacyl-[acyl-carrier-protein] reductase (n-C18:1) (3OAR181), EC 1.1.1.100
   3-oxo-cis-vacc-11-enoyl-[acyl-carrier protein] + H+ + NADPH -> (R)-3-hydroxy-cis-vacc-11-enoyl-[acyl-carrier protein] + NADP+  (cytosol)
   Genes: WP_027842993.1 or WP_027843238.1 or WP_027843758.1 or WP_036265455.1 or WP_036267468.1

40. 3-hydroxyacyl-[acyl-carrier-protein] dehydratase (n-C18:1) (3HAD181), EC 4.2.1.61
   (R)-3-hydroxy-cis-vacc-11-enoyl-[acyl-carrier protein] -> H2O + Trans-3-cis-11-vacceoyl-[acyl-carrier protein]  (cytosol)
   Genes: WP_027846570.1

41. Enoyl-[acyl-carrier-protein] reductase (NADPH) (n-C18:1) (EAR181y), EC 1.3.1.10
   H+ + NADPH + Trans-3-cis-11-vacceoyl-[acyl-carrier protein] -> NADP+ + Cis-octadec-11-enoyl-[acyl-carrier protein] (n-C18:1)  (cytosol)
   Genes: WP_027845459.1

42. Acyl-[acyl-carrier-protein] synthetase  (n-C16:0) (AACPS3), EC 6.2.1.20
   Acyl carrier protein + ATP + Hexadecanoate (n-C16:0) -> AMP + Palmitoyl-ACP (n-C16:0ACP) + Diphosphate  (cytosol)
   Genes: WP_027846293.1 or WP_082650595.1

43. Acyl-[acyl-carrier-protein] synthetase  (n-C16:1) (AACPS4)
   Acyl carrier protein + ATP + Hexadecenoate (n-C16:1) -> AMP + Cis-hexadec-9-enoyl-[acyl-carrier protein] (n-C16:1) + Diphosphate  (cytosol)
   Genes: WP_027846293.1 or WP_082650595.1

44. Acyl-[acyl-carrier-protein] synthetase  (n-C18:1) (AACPS5)
   Acyl carrier protein + ATP + Octadecenoate (n-C18:1) -> AMP + Cis-octadec-11-enoyl-[acyl-carrier protein] (n-C18:1) + Diphosphate  (cytosol)
   Genes: WP_027846293.1 or WP_082650595.1

45. Acyl-[acyl-carrier-protein] synthetase  (n-C18:0) (AACPS6), EC 6.2.1.20
   Acyl carrier protein + ATP + Octadecanoate (n-C18:0) -> AMP + Octadecanoyl-ACP (n-C18:0ACP) + Diphosphate  (cytosol)
   Genes: WP_027846293.1 or WP_082650595.1

46. Acyl-[acyl-carrier-protein] synthetase  (n-C12:0) (AACPS7), EC 6.2.1.
   Acyl carrier protein + ATP + Dodecanoate (n-C12:0) -> AMP + Dodecanoyl-ACP (n-C12:0ACP) + Diphosphate  (cytosol)
   Genes: WP_027846293.1 or WP_082650595.1

47. Acyl-[acyl-carrier-protein] synthetase  (n-C10:0) (AACPS8), EC 6.2.1.20
   Acyl carrier protein + ATP + Decanoate (n-C10:0) -> AMP + Decanoyl-ACP (n-C10:0ACP) + Diphosphate  (cytosol)
   Genes: WP_027846293.1 or WP_082650595.1

48. Fatty-acyl-ACP hydrolase (FA100ACPHi), EC 3.1.2.21
   Decanoyl-ACP (n-C10:0ACP) + H2O -> Acyl carrier protein + Decanoate (n-C10:0) + H+  (cytosol)

49. Acyl-[acyl-carrier-protein] synthetase  (n-C8:0) (AACPS9), EC 6.2.1.
   Acyl carrier protein + ATP + Octanoate (n-C8:0) -> AMP + Octanoyl-ACP (n-C8:0ACP) + Diphosphate  (cytosol)
   Genes: WP_027846293.1 or WP_082650595.1

50. Fatty-acyl-ACP hydrolase (FA80ACPHi), EC 3.1.2.21
   H2O + Octanoyl-ACP (n-C8:0ACP) -> Acyl carrier protein + H+ + Octanoate (n-C8:0)  (cytosol)

51. Trans-2-decenoyl-ACP isomerase (T2DECAI)
   Trans-Dec-2-enoyl-[acyl-carrier protein] <-> Cis-dec-3-enoyl-[acyl-carrier protein] (n-C10:1)  (cytosol)

52. 3-oxoacyl-[acyl-carrier-protein] synthase (n-C12:1) (3OAS121), EC 2.3.1.41
   Cis-dec-3-enoyl-[acyl-carrier protein] (n-C10:1) + H+ + Malonyl-[acyl-carrier protein] -> 3-oxo-cis-dodec-5-enoyl-[acyl-carrier protein] + Acyl carrier protein + CO2  (cytosol)
   Genes: WP_027844042.1 or WP_027846094.1

53. 3-oxoacyl-[acyl-carrier-protein] reductase (n-C12:1) (3OAR121), EC 1.1.1.100
   3-oxo-cis-dodec-5-enoyl-[acyl-carrier protein] + H+ + NADPH -> (R)-3-hydroxy-cis-dodec-5-enoyl-[acyl-carrier protein] + NADP+  (cytosol)
   Genes: WP_027842993.1 or WP_027843238.1 or WP_027843758.1 or WP_036265455.1 or WP_036267468.1

54. 3-hydroxyacyl-[acyl-carrier-protein] dehydratase (n-C12:1) (3HAD121), EC 4.2.1.61
   (R)-3-hydroxy-cis-dodec-5-enoyl-[acyl-carrier protein] -> H2O + Trans-3-cis-5-dodecenoyl-[acyl-carrier protein]  (cytosol)
   Genes: WP_027846570.1

55. Enoyl-[acyl-carrier-protein] reductase (NADPH) (n-C12:1) (EAR121y), EC 1.3.1.10
   H+ + NADPH + Trans-3-cis-5-dodecenoyl-[acyl-carrier protein] -> Cis-dodec-5-enoyl-[acyl-carrier protein] (n-C12:1) + NADP+  (cytosol)
   Genes: WP_027845459.1

56. 3-oxoacyl-[acyl-carrier-protein] synthase (n-C14:1) (3OAS141), EC 2.3.1.41
   Cis-dodec-5-enoyl-[acyl-carrier protein] (n-C12:1) + H+ + Malonyl-[acyl-carrier protein] -> 3-oxo-cis-myristol-7-eoyl-[acyl-carrier protein] + Acyl carrier protein + CO2  (cytosol)
   Genes: WP_027844042.1 or WP_027846094.1

57. 3-oxoacyl-[acyl-carrier-protein] reductase (n-C14:1) (3OAR141), EC 1.1.1.100
   3-oxo-cis-myristol-7-eoyl-[acyl-carrier protein] + H+ + NADPH -> (R)-3-hydroxy-cis-myristol-7-eoyl-[acyl-carrier protein] + NADP+  (cytosol)
   Genes: WP_027842993.1 or WP_027843238.1 or WP_027843758.1 or WP_036265455.1 or WP_036267468.1

58. 3-hydroxyacyl-[acyl-carrier-protein] dehydratase (n-C14:1) (3HAD141), EC 4.2.1.61
   (R)-3-hydroxy-cis-myristol-7-eoyl-[acyl-carrier protein] -> H2O + Trans-3-cis-7-myristoleoyl-[acyl-carrier protein]  (cytosol)
   Genes: WP_027846570.1

59. Enoyl-[acyl-carrier-protein] reductase (NADPH) (n-C14:1) (EAR141y), EC 1.3.1.10
   H+ + NADPH + Trans-3-cis-7-myristoleoyl-[acyl-carrier protein] -> NADP+ + Cis-tetradec-7-enoyl-[acyl-carrier protein] (n-C14:1)  (cytosol)
   Genes: WP_027845459.1

60. D-alanine-D-alanine ligase (reversible) (ALAALAr), EC 6.3.2.4
   2 D-Alanine + ATP <-> ADP + D-Alanyl-D-alanine + H+ + Phosphate  (cytosol)
   Genes: WP_027842603.1 or WP_027846822.1

61. UDP-N-acetylmuramoyl-L-alanyl-D-glutamyl-meso-2,6-diaminopimeloyl-D-alanyl-D-alanine synthetase (UGMDDS), EC 6.3.2.10
   D-Alanyl-D-alanine + ATP + UDP-N-acetylmuramoyl-L-alanyl-D-gamma-glutamyl-meso-2,6-diaminopimelate -> ADP + H+ + Phosphate + UDP-N-acetylmuramoyl-L-alanyl-D-glutamyl-meso-2,6-diaminopimeloyl-D-alanyl-D-alanine  (cytosol)
   Genes: WP_027845971.1

62. Phospho-N-acetylmuramoyl-pentapeptide-transferase (meso-2,6-diaminopimelate) (PAPPT3), EC 2.7.8.13
   Undecaprenyl phosphate + UDP-N-acetylmuramoyl-L-alanyl-D-glutamyl-meso-2,6-diaminopimeloyl-D-alanyl-D-alanine -> Undecaprenyl-diphospho-N-acetylmuramoyl-L-alanyl-D-glutamyl-meso-2,6-diaminopimeloyl-D-alanyl-D-alanine + UMP  (cytosol)
   Genes: WP_027846031.1

63. UDP-N-acetylglucosamine-N-acetylmuramyl-(pentapeptide)pyrophosphoryl-undecaprenol N-acetylglucosamine transferase (UAGPT3), EC 2.4.1.227
   UDP-N-acetyl-D-glucosamine + Undecaprenyl-diphospho-N-acetylmuramoyl-L-alanyl-D-glutamyl-meso-2,6-diaminopimeloyl-D-alanyl-D-alanine -> H+ + Undecaprenyl-diphospho-N-acetylmuramoyl-(N-acetylglucosamine)-L-ala-D-glu-meso-2,6-diaminopimeloyl-D-ala-D-ala + UDP  (cytosol)
   Genes: WP_027846852.1

64. Fatty-acid-CoA thioesterase (octadecanoate) (FACOAE180), EC 3.1.2.2
   H2O + Stearoyl-CoA (n-C18:0CoA) -> CoA + H+ + Octadecanoate (n-C18:0)  (cytosol)

65. Fatty-acid-CoA thioesterase (octanoate) (FACOAE80)
   H2O + Octanoyl-CoA (n-C8:0CoA) -> CoA + H+ + Octanoate (n-C8:0)  (cytosol)

66. Fatty-acid-CoA ligase (tetradecenoate transport via vectoral Co-A coupling) (FACOAL141t2pp)
   ATP [cytosol] + CoA [cytosol] + H+ [periplasm] + Tetradecenoate (n-C14:1) [periplasm] -> AMP [cytosol] + H+ [cytosol] + Diphosphate [cytosol] + Tetradecenoyl-CoA (n-C14:1CoA) [cytosol]

67. Fatty-acid-CoA thioesterase (tetradecenoate) (FACOAE141)
   H2O + Tetradecenoyl-CoA (n-C14:1CoA) -> CoA + H+ + Tetradecenoate (n-C14:1)  (cytosol)

68. Fatty-acid-CoA ligase (hexadecenoate transport via vectoral Co-A coupling) (FACOAL161t2pp)
   ATP [cytosol] + CoA [cytosol] + H+ [periplasm] + Hexadecenoate (n-C16:1) [periplasm] -> AMP [cytosol] + H+ [cytosol] + Hexadecenoyl-CoA (n-C16:1CoA) [cytosol] + Diphosphate [cytosol]

69. Fatty-acid-CoA thioesterase (hexadecenoate) (FACOAE161)
   H2O + Hexadecenoyl-CoA (n-C16:1CoA) -> CoA + H+ + Hexadecenoate (n-C16:1)  (cytosol)

70. Glucosamine-1-phosphate N-acetyltransferase (G1PACT), EC 2.3.1.157
   Acetyl-CoA + D-Glucosamine 1-phosphate -> N-Acetyl-D-glucosamine 1-phosphate + CoA + H+  (cytosol)
   Genes: WP_027843011.1 or WP_036265570.1

71. UDP-N-acetylglucosamine diphosphorylase (UAGDP), EC 2.7.7.23
   N-Acetyl-D-glucosamine 1-phosphate + H+ + UTP -> Diphosphate + UDP-N-acetyl-D-glucosamine  (cytosol)
   Genes: WP_027843011.1 or WP_036265570.1

72. UDP-N-acetylglucosamine 1-carboxyvinyltransferase (UAGCVT), EC 2.5.1.7
   Phosphoenolpyruvate + UDP-N-acetyl-D-glucosamine -> Phosphate + UDP-N-acetyl-3-O-(1-carboxyvinyl)-D-glucosamine  (cytosol)
   Genes: WP_027842150.1

73. UDP-N-acetylenolpyruvoylglucosamine reductase (UAPGR), EC 1.3.1.98
   H+ + NADPH + UDP-N-acetyl-3-O-(1-carboxyvinyl)-D-glucosamine -> NADP+ + UDP-N-acetylmuramate  (cytosol)
   Genes: WP_027840814.1

74. UDP-N-acetylmuramoyl-L-alanine synthetase (UAMAS), EC 6.3.2.8
   L-Alanine + ATP + UDP-N-acetylmuramate -> ADP + H+ + Phosphate + UDP-N-acetylmuramoyl-L-alanine  (cytosol)
   Genes: WP_027840813.1

75. UDP-N-acetylmuramoyl-L-alanyl-D-glutamate synthetase (UAMAGS), EC 6.3.2.9
   ATP + D-Glutamate + UDP-N-acetylmuramoyl-L-alanine -> ADP + H+ + Phosphate + UDP-N-acetylmuramoyl-L-alanyl-D-glutamate  (cytosol)
   Genes: WP_027846260.1

76. UDP-N-acetylmuramoyl-L-alanyl-D-glutamyl-meso-2,6-diaminopimelate synthetase (UAAGDS), EC 6.3.2.13
   Meso-2,6-Diaminoheptanedioate + ATP + UDP-N-acetylmuramoyl-L-alanyl-D-glutamate -> ADP + H+ + Phosphate + UDP-N-acetylmuramoyl-L-alanyl-D-gamma-glutamyl-meso-2,6-diaminopimelate  (cytosol)
   Genes: WP_027842398.1 or WP_027843792.1

77. Alpha-D-glucose cytidylyltransferase (G1PCTYT), EC 2.7.7.33
   CTP + D-Glucose 1-phosphate + H+ <-> Diphosphate + CDP-glucose  (cytosol)
   Genes: WP_027840270.1

78. CDP glucose 4 6 dehydratase (CDPGLC46DH), EC 4.2.1.45
   CDP-glucose -> H2O + CDP-4-dehydro-6-deoxy-D-glucose  (cytosol)

79. CDP 4 dehydro 6 deoxyglucose reductase (CDP4D6DGLCRx)
   H+ + NADH + CDP-4-dehydro-6-deoxy-D-glucose -> H2O + NAD+ + CDP-4-dehydro-3-6-dideoxy-D-glucose  (cytosol)

80. CDP abequose synthase (CDPABEQS)
   H+ + NADH + CDP-4-dehydro-3-6-dideoxy-D-glucose -> NAD+ + CDP-abequose  (cytosol)

81. Abequosyl transferase (UDCPAT)
   CDP-abequose + Undecaprenyl diphosphate galactose-rhamnose-mannose -> CDP + H+ + Undecaprenyl diphosphate galactose-rhamnose-mannose-abequose  (cytosol)

82. O-antigen Acetyl-Transferase (OACT)
   Acetyl-CoA + Undecaprenyl diphosphate galactose-rhamnose-mannose-abequose -> CoA + Undecaprenyl diphosphate galactose-rhamnose-mannose-abequose-acetyl  (cytosol)

83. Glucose-1-phosphate thymidylyltransferase (G1PTT), EC 2.7.7.24
   DTTP + D-Glucose 1-phosphate + H+ -> DTDPglucose + Diphosphate  (cytosol)
   Genes: WP_027840270.1 or WP_027842476.1 or WP_036265070.1

84. DTDPglucose 4,6-dehydratase (TDPGDH), EC 4.2.1.46
   DTDPglucose -> DTDP-4-dehydro-6-deoxy-D-glucose + H2O  (cytosol)
   Genes: WP_027840978.1 or WP_027842467.1 or WP_027842486.1 or WP_027843315.1 or WP_027845003.1

85. DTDP-4-dehydrorhamnose 3,5-epimerase (TDPDRE), EC 5.1.3.13
   DTDP-4-dehydro-6-deoxy-D-glucose -> DTDP-4-dehydro-6-deoxy-L-mannose  (cytosol)
   Genes: WP_027840273.1 or WP_027842468.1

86. DTDP-4-dehydrorhamnose reductase (TDPDRR), EC 1.1.1.133
   DTDP-4-dehydro-6-deoxy-L-mannose + H+ + NADPH -> DTDP-L-rhamnose + NADP+  (cytosol)
   Genes: WP_027842469.1 or WP_027843135.1

87. Rhamnosyl transferase (UDCPRT)
   DTDP-L-rhamnose + Undecaprenyl diphosphate galactose -> DTDP + H+ + Undecaprenyl diphosphate galactose-rhamnose  (cytosol)

88. Mannosyl transferase (UDCPMT)
   GDP-D-mannose + Undecaprenyl diphosphate galactose-rhamnose -> GDP + H+ + Undecaprenyl diphosphate galactose-rhamnose-mannose  (cytosol)

89. UTP-glucose-1-phosphate uridylyltransferase (irreversible) (GALUi), EC 2.7.7.9
   D-Glucose 1-phosphate + H+ + UTP -> Diphosphate + UDPglucose  (cytosol)
   Genes: WP_027844511.1

90. UDPglucose 6-dehydrogenase (UDPGD), EC 1.1.1.22
   H2O + 2 NAD+ + UDPglucose -> 3 H+ + 2 NADH + UDP-D-glucuronate  (cytosol)
   Genes: WP_027843440.1

91. Glutamine-fructose-6-phosphate transaminase (GF6PTA), EC 2.6.1.16
   D-Fructose 6-phosphate + L-Glutamine -> D-Glucosamine 6-phosphate + L-Glutamate  (cytosol)
   Genes: WP_027844153.1

92. Phosphoglucosamine mutase (PGAMT), EC 5.4.2.10
   D-Glucosamine 1-phosphate <-> D-Glucosamine 6-phosphate  (cytosol)
   Genes: WP_027842234.1

93. Glutamate racemase (GLUR), EC 5.1.1.3
   D-Glutamate <-> L-Glutamate  (cytosol)
   Genes: WP_027841052.1

94. Mannose-1-phosphate guanylyltransferase (GDP) (MAN1PT2), EC 2.7.7.22
   GDP + H+ + D-Mannose 1-phosphate -> GDP-D-mannose + Phosphate  (cytosol)
   Genes: WP_027840923.1 or WP_027843675.1

95. Myo-inositol 1-phosphatase (MI1PP), EC 3.1.3.25
   H2O + 1D-myo-Inositol 1-phosphate -> Myo-Inositol + Phosphate  (cytosol)
   Genes: WP_027845578.1

96. Undecaprenyl-diphosphatase (UDCPDP)
   H2O + Undecaprenyl diphosphate -> H+ + Phosphate + Undecaprenyl phosphate  (cytosol)
   Genes: WP_027843654.1

97. Undecaprenol-phosphate galactosephosphotransferase (UDCPGT)
   2 H+ + Undecaprenyl phosphate + UDPgalactose -> UMP + Undecaprenyl diphosphate galactose  (cytosol)

Genes: WP_027846570.1, WP_027842993.1, WP_027843238.1, WP_027843758.1, WP_036265455.1, WP_036267468.1, WP_027844042.1, WP_027846094.1, WP_027846293.1, WP_082650595.1, WP_027842603.1, WP_027846822.1, WP_027845459.1, WP_027843011.1, WP_036265570.1, WP_027840270.1, WP_027842476.1, WP_036265070.1, WP_027844511.1, WP_027844153.1, WP_027841052.1, WP_027840923.1, WP_027843675.1, WP_027845578.1, WP_027846031.1, WP_027842234.1, WP_027840273.1, WP_027842468.1, WP_027842469.1, WP_027843135.1, WP_027840978.1, WP_027842467.1, WP_027842486.1, WP_027843315.1, WP_027845003.1, WP_027842398.1, WP_027843792.1, WP_027842150.1, WP_027846852.1, WP_027846260.1, WP_027840813.1, WP_027840814.1, WP_027843654.1, WP_027843440.1, WP_027845971.1